Valine, leucine, and isoleucine metabolism in Crossiella equi NRRL B 24104
Subsystem of EMBL GEMs Crossiella equi NRRL B 24104, a genome-scale metabolic model of Crossiella equi NRRL B 24104. It holds 18 reactions and 25 genes.
The model file names no subsystems; reactions are grouped by the subsystem or pathway that their identifiers have in BiGG, VMH, KEGG or MetaCyc, so a group may be only a fragment of its pathway.

reaction | equation | compartment | EC | gene rule | PMID
3-hydroxyisobutyryl-CoA hydrolase | H2O + (S)-3-Hydroxyisobutyryl-CoA → Coenzyme A + H+ + 3-Hydroxy-2-methylpropanoate | cytosol | 3.1.2.4 | - | -
3-hydroxyisobutyrate dehydrogenase | Nicotinamide adenine dinucleotide + 3-Hydroxy-2-methylpropanoate → H+ + Nicotinamide adenine dinucleotide - reduced + (S)-Methylmalonate semialdehyde | cytosol | 1.1.1.35 | WP_086788674.1 | -
Acetolactate synthase | H+ + 2 Pyruvate → (S)-2-Acetolactate + CO2 | cytosol | 2.2.1.6 | WP_086784979.1 or (WP_086783309.1 and WP_086783310.1) or (WP_086783309.1 and WP_086786690.1) | -
Acyl CoA dehydrogenase  isobutyryl CoA | O2 + 2 Isobutyryl-CoA → 2 H2O + 2 2-Methylprop-2-enoyl-CoA | cytosol | 1.3.99.2 | WP_086782207.1 or WP_086789104.1 | -
Dihydroxy-acid dehydratase (2,3-dihydroxy-3-methylbutanoate) | (R)-2,3-Dihydroxy-3-methylbutanoate → 3-Methyl-2-oxobutanoate + H2O | cytosol | 4.2.1.9 | WP_086780344.1 or WP_086783312.1 or WP_086788987.1 | -
2-isopropylmalate synthase | 3-Methyl-2-oxobutanoate + Acetyl-CoA + H2O → 3-Carboxy-3-hydroxy-4-methylpentanoate + Coenzyme A + H+ | cytosol | 2.3.3.13 | WP_086781407.1 or WP_086787325.1 or WP_086788613.1 | -
2-isopropylmalate hydratase | 2-Isopropylmaleate + H2O ⇌ 3-Carboxy-3-hydroxy-4-methylpentanoate | cytosol | 4.2.1.33 | (WP_086781409.1 and WP_086781410.1) or (WP_086783169.1 and WP_086783174.1) | -
Valine transaminase | 2-Oxoglutarate + L-Valine ⇌ 3-Methyl-2-oxobutanoate + L-Glutamate | cytosol | 2.6.1.6 | WP_086781408.1 or WP_086789396.1 | -
Isoleucine transaminase | 2-Oxoglutarate + L-Isoleucine ⇌ (S)-3-Methyl-2-oxopentanoate + L-Glutamate | cytosol | 2.6.1.42 | WP_086781408.1 or WP_086789396.1 | -
Leucine transaminase | 2-Oxoglutarate + L-Leucine ⇌ 4-Methyl-2-oxopentanoate + L-Glutamate | cytosol | 2.6.1.67 | WP_086789396.1 | -
Leucine transaminase (irreversible) | 4-Methyl-2-oxopentanoate + L-Glutamate → 2-Oxoglutarate + L-Leucine | cytosol | 2.6.1.67 | WP_086781408.1 | -
3-isopropylmalate dehydrogenase | 3-Carboxy-2-hydroxy-4-methylpentanoate + Nicotinamide adenine dinucleotide → 3-Carboxy-4-methyl-2-oxopentanoate + H+ + Nicotinamide adenine dinucleotide - reduced | cytosol | 1.1.1.85 | WP_086781411.1 or WP_086788617.1 | -
2-Oxo-4-methyl-3-carboxypentanoate decarboxylation | 3-Carboxy-4-methyl-2-oxopentanoate + H+ → 4-Methyl-2-oxopentanoate + CO2 | cytosol | 1.1.1.85 | none (spontaneous) | -
3-isopropylmalate dehydratase | 3-Carboxy-2-hydroxy-4-methylpentanoate ⇌ 2-Isopropylmaleate + H2O | cytosol | 4.2.1.33 | (WP_086781409.1 and WP_086781410.1) or (WP_086783169.1 and WP_086783174.1) | -
L-threonine deaminase | L-Threonine → 2-Oxobutanoate + Ammonium | cytosol | 4.3.1.19 | WP_086780463.1 or WP_086783696.1 or WP_086785175.1 | -
2-aceto-2-hydroxybutanoate synthase | 2-Oxobutanoate + H+ + Pyruvate → (S)-2-Aceto-2-hydroxybutanoate + CO2 | cytosol | 2.2.1.6 | - | -
Ketol-acid reductoisomerase (2-Acetolactate) | (S)-2-Aceto-2-hydroxybutanoate + H+ + Nicotinamide adenine dinucleotide phosphate - reduced ⇌ (R)-2,3-Dihydroxy-3-methylpentanoate + Nicotinamide adenine dinucleotide phosphate | cytosol | 1.1.1.86 | WP_086783308.1 | -
Dihydroxy-acid dehydratase (2,3-dihydroxy-3-methylpentanoate) | (R)-2,3-Dihydroxy-3-methylpentanoate → (S)-3-Methyl-2-oxopentanoate + H2O | cytosol | 4.2.1.9 | WP_086780344.1 or WP_086783312.1 | -

Genes: WP_086784979.1, WP_086783309.1, WP_086783310.1, WP_086786690.1, WP_086782207.1, WP_086789104.1, WP_086780344.1, WP_086783312.1, WP_086788987.1, WP_086788674.1, WP_086781408.1, WP_086789396.1, WP_086781411.1, WP_086788617.1, WP_086781409.1, WP_086781410.1, WP_086783169.1, WP_086783174.1, WP_086781407.1, WP_086787325.1, WP_086788613.1, WP_086783308.1, WP_086780463.1, WP_086783696.1, WP_086785175.1